A KEGG organism pathway
Organism: Sedimenticola thiotaurini (Prokaryotes > Bacteria > other Gammaproteobacteria > Sedimenticola)
Derived from the reference map by orthology, which does not show that the pathway is active here.

## Reaction sequence 1
Step 1: 3-Phospho-D-glycerate => 3-Phosphonooxypyruvate. 3-Phospho-D-glycerate + NAD+ <=> 3-Phosphonooxypyruvate + NADH + H+ (R01513, EC 1.1.1.95). Catalysed by D-3-phosphoglycerate dehydrogenase / 2-oxoglutarate reductase: AAY24_04585.
Step 2: 3-Phosphonooxypyruvate => O-Phospho-L-serine. O-Phospho-L-serine + 2-Oxoglutarate <=> 3-Phosphonooxypyruvate + L-Glutamate (R04173, EC 2.6.1.52). Catalysed by phosphoserine aminotransferase: AAY24_04590.
Step 3: O-Phospho-L-serine => L-Serine. O-Phospho-L-serine + H2O <=> L-Serine + Orthophosphate (R00582, EC 3.1.3.3). Catalysed by phosphoserine phosphatase: AAY24_12060; phosphoserine / homoserine phosphotransferase: thrH (AAY24_02070).

## Reaction sequence 2 (genes listed for only part of it)
Step 1: Glycine => L-Serine. 5,10-Methylenetetrahydrofolate + Glycine + H2O <=> Tetrahydrofolate + L-Serine (R00945, EC 2.1.2.1). Catalysed by glycine hydroxymethyltransferase: glyA (AAY24_16870).
Step 2: L-Serine => Hydroxypyruvate. L-Serine + Glyoxylate <=> Hydroxypyruvate + Glycine (R00588, EC 2.6.1.45). Catalysed by alanine-glyoxylate transaminase / serine-glyoxylate transaminase / serine-pyruvate transaminase: AAY24_10820.
Step 3: Hydroxypyruvate => D-Glycerate. D-Glycerate + NAD+ <=> Hydroxypyruvate + NADH + H+ (R01388, EC 1.1.1.29). Catalysed by glycerate dehydrogenase: AAY24_13785.
Step 4: D-Glycerate => 2-Phospho-D-glycerate. D-Glycerate + ATP <=> 2-Phospho-D-glycerate + ADP (R08572, EC 2.7.1.165). Catalysed by glycerate 2-kinase: AAY24_00150.
Step 5: 2-Phospho-D-glycerate <=> Phosphoenolpyruvate. 2-Phospho-D-glycerate <=> Phosphoenolpyruvate + H2O (R00658, EC 4.2.1.11). Catalysed by enolase 1/2/3: eno (AAY24_07490).
Step 6: Phosphoenolpyruvate => Oxaloacetate. Orthophosphate + Oxaloacetate <=> H2O + Phosphoenolpyruvate + CO2 (R00345, EC 4.1.1.31). Catalysed by phosphoenolpyruvate carboxylase: AAY24_06770.
Step 7: Oxaloacetate => (S)-Malate. (S)-Malate + NAD+ <=> Oxaloacetate + NADH + H+ (R00342, EC 1.1.1.37). Catalysed by malate dehydrogenase: AAY24_13315.
Step 8: (S)-Malate => L-Malyl-CoA. Reaction R01256. No gene is listed for this step.
Step 9: L-Malyl-CoA => Glyoxylate. Reaction R00473. No gene is listed for this step.
Step 10: Glyoxylate => Glycine. Reaction R00588 (AAY24_10820), as in step 2 of reaction sequence 2.

## Reaction sequence 3 (genes listed for only part of it)
Step 1: D-Glyceraldehyde 3-phosphate => (5-Formylfuran-3-yl)methyl phosphate. (5-Formylfuran-3-yl)methyl phosphate + Orthophosphate + 2 H2O <=> 2 D-Glyceraldehyde 3-phosphate (R10935, EC 4.2.3.153). Catalysed by (5-formylfuran-3-yl)methyl phosphate synthase: AAY24_01705.
Step 2: (5-Formylfuran-3-yl)methyl phosphate => [5-(Aminomethyl)furan-3-yl]methyl phosphate. Reaction R11038. No gene is listed for this step.
Step 3: [5-(Aminomethyl)furan-3-yl]methyl phosphate => [5-(Aminomethyl)furan-3-yl]methyl diphosphate. Reaction R11039. No gene is listed for this step.
Step 4: New starting compound: L-Tyrosine => Tyramine. Reaction R00736. No gene is listed for this step.
Step 5: Tyramine => gamma-Glutamyltyramine. ATP + Tyramine + L-Glutamate <=> ADP + Orthophosphate + gamma-Glutamyltyramine (R10902, EC 6.3.4.24). Catalysed by tyramine---L-glutamate ligase: AAY24_01680.
Step 6: [5-(Aminomethyl)furan-3-yl]methyl diphosphate + gamma-Glutamyltyramine => (4-{4-[2-(gamma-L-Glutamylamino)ethyl]phenoxymethyl}furan-2-yl)methanamine. [5-(Aminomethyl)furan-3-yl]methyl diphosphate + gamma-Glutamyltyramine <=> (4-{4-[2-(gamma-L-Glutamylamino)ethyl]phenoxymethyl}furan-2-yl)methanamine + Diphosphate (R11040, EC 2.5.1.131). Catalysed by (4-(4-[2-(gamma-L-glutamylamino)ethyl]phenoxymethyl)furan-2-yl)methanamine synthase: AAY24_01685.

## Reaction sequence 4 (genes listed for only part of it)
Step 1: D-Ribulose 5-phosphate + Formaldehyde => D-arabino-Hex-3-ulose 6-phosphate. Reaction R05338. No gene is listed for this step.
Step 2: D-arabino-Hex-3-ulose 6-phosphate => D-Fructose 6-phosphate. Reaction R05339. No gene is listed for this step.
Step 3: D-Fructose 6-phosphate => D-Fructose 1,6-bisphosphate. ATP + D-Fructose 6-phosphate <=> ADP + D-Fructose 1,6-bisphosphate (R00756, EC 2.7.1.11). Catalysed by ATP-dependent phosphofructokinase / diphosphate-dependent phosphofructokinase: AAY24_11900, AAY24_12760.
Step 4: D-Fructose 1,6-bisphosphate <=> D-Glyceraldehyde 3-phosphate. D-Fructose 1,6-bisphosphate <=> Glycerone phosphate + D-Glyceraldehyde 3-phosphate (R01068, EC 4.1.2.13). Catalysed by fructose-bisphosphate aldolase, class I: AAY24_04715; fructose-bisphosphate aldolase, class II: AAY24_09585.

## Further reactions
  CO2 => Formylmethanofuran. Formylmethanofuran + 2 Oxidized ferredoxin + H2O <=> Methanofuran + 2 Reduced ferredoxin + CO2 + 2 H+ (R03015, EC 1.2.7.12). Catalysed by formylmethanofuran dehydrogenase subunit A: AAY24_01715; formylmethanofuran dehydrogenase subunit B: AAY24_01720; formylmethanofuran dehydrogenase subunit C: AAY24_01625.
  Formylmethanofuran => 5-Formyl-5,6,7,8-tetrahydromethanopterin. Formylmethanofuran + 5,6,7,8-Tetrahydromethanopterin <=> Methanofuran + 5-Formyl-5,6,7,8-tetrahydromethanopterin (R03390, EC 2.3.1.101). Catalysed by formylmethanofuran--tetrahydromethanopterin N-formyltransferase: AAY24_01630.
  5-Formyl-5,6,7,8-tetrahydromethanopterin <=> 5,10-Methenyltetrahydromethanopterin. 5,10-Methenyltetrahydromethanopterin + H2O <=> 5-Formyl-5,6,7,8-tetrahydromethanopterin + H+ (R03464, EC 3.5.4.27). Catalysed by methenyltetrahydromethanopterin cyclohydrolase: AAY24_01650.
  Coenzyme M 7-mercaptoheptanoylthreonine-phosphate heterodisulfide => Coenzyme B + Coenzyme M. Coenzyme B + Coenzyme M + 2 Oxidized ferredoxin <=> Coenzyme M 7-mercaptoheptanoylthreonine-phosphate heterodisulfide + 2 Reduced ferredoxin + 2 H+ (R11931, EC 1.8.7.3). Catalysed by heterodisulfide reductase subunit B2: AAY24_12130; heterodisulfide reductase subunit C2: AAY24_12125.
  Coenzyme M 7-mercaptoheptanoylthreonine-phosphate heterodisulfide => Coenzyme B + Coenzyme M. Coenzyme B + Coenzyme M + 2 Coenzyme F420 + 2 Reduced ferredoxin + 2 H+ <=> Coenzyme M 7-mercaptoheptanoylthreonine-phosphate heterodisulfide + 2 Reduced coenzyme F420 + 2 Oxidized ferredoxin (R11928, EC 1.8.98.4). Catalysed by heterodisulfide reductase subunit B2: AAY24_12130; heterodisulfide reductase subunit C2: AAY24_12125.
  Coenzyme M 7-mercaptoheptanoylthreonine-phosphate heterodisulfide => Coenzyme B + Coenzyme M. Coenzyme B + Coenzyme M + 2 Reduced ferredoxin + 2 H+ <=> Coenzyme M 7-mercaptoheptanoylthreonine-phosphate heterodisulfide + 2 Oxidized ferredoxin + 2 Hydrogen (R11943, EC 1.8.98.5). Catalysed by heterodisulfide reductase subunit B2: AAY24_12130; heterodisulfide reductase subunit C2: AAY24_12125.
  Coenzyme M 7-mercaptoheptanoylthreonine-phosphate heterodisulfide => Coenzyme B + Coenzyme M. Coenzyme B + Coenzyme M + 2 Reduced ferredoxin + 2 CO2 + 2 H+ <=> Coenzyme M 7-mercaptoheptanoylthreonine-phosphate heterodisulfide + 2 Oxidized ferredoxin + 2 Formate (R11944, EC 1.8.98.6). Catalysed by heterodisulfide reductase subunit B2: AAY24_12130; heterodisulfide reductase subunit C2: AAY24_12125.
  Acetate <=> Acetyl phosphate. ATP + Acetate <=> ADP + Acetyl phosphate (R00315, EC 2.7.2.1). Catalysed by acetate kinase: AAY24_01310.
  Acetyl phosphate <=> Acetyl-CoA. Acetyl-CoA + Orthophosphate <=> CoA + Acetyl phosphate (R00230, EC 2.3.1.8). Catalysed by phosphate acetyltransferase: AAY24_12980; phosphate acetyltransferase: AAY24_01315.
  Acetate <=> Acetyl-CoA. ATP + Acetate + CoA <=> AMP + Diphosphate + Acetyl-CoA (R00235, EC 6.2.1.1). Catalysed by acetyl-CoA synthetase: AAY24_00300, AAY24_16920, AAY24_17725.
  (2R)-3-Sulfolactate => 3-Sulfopyruvate. (2R)-3-Sulfolactate + NAD+ <=> 3-Sulfopyruvate + NADH + H+ (R07136, EC 1.1.1.37). Catalysed by malate dehydrogenase: AAY24_13315.
  CO2 <=> CO. CO + H2O + 2 Oxidized ferredoxin <=> CO2 + 2 Reduced ferredoxin + 2 H+ (R07157, EC 1.2.7.4). Catalysed by anaerobic carbon-monoxide dehydrogenase iron sulfur subunit: AAY24_06510.
  L-Serine => 5,10-Methylenetetrahydromethanopterin. L-Serine + 5,6,7,8-Tetrahydromethanopterin <=> 5,10-Methylenetetrahydromethanopterin + Glycine + H2O (R09099, EC 2.1.2.1). Catalysed by glycine hydroxymethyltransferase: glyA.
  5,10-Methylenetetrahydromethanopterin => 5,10-Methenyltetrahydromethanopterin. 5,10-Methylenetetrahydromethanopterin + NADP+ <=> 5,10-Methenyltetrahydromethanopterin + NADPH (R08059, EC 1.5.1.-). Catalysed by methylene-tetrahydromethanopterin dehydrogenase: AAY24_01640.
  2-Phospho-D-glycerate <=> 3-Phospho-D-glycerate (R01518, EC 5.4.2.12). Catalysed by 2,3-bisphosphoglycerate-independent phosphoglycerate mutase: AAY24_12785.
  Formate => CO2. Formate + NAD+ <=> H+ + CO2 + NADH (R00519, EC 1.17.1.9). Catalysed by formate dehydrogenase major subunit: AAY24_01570, AAY24_06920, AAY24_09110; formate dehydrogenase iron-sulfur subunit: AAY24_06915, AAY24_09105; formate dehydrogenase subunit delta: AAY24_06930; formate dehydrogenase subunit gamma: AAY24_06910; formate dehydrogenase beta subunit: AAY24_01575.
  Formylmethanofuran => Formate. Formylmethanofuran + H2O <=> Formate + Methanofuran (R08060, EC 1.2.7.12). Catalysed by formylmethanofuran dehydrogenase subunit A: AAY24_01715; formylmethanofuran dehydrogenase subunit B: AAY24_01720; formylmethanofuran dehydrogenase subunit C: AAY24_01625.
  Pyruvate => Phosphoenolpyruvate. ATP + Pyruvate + H2O <=> AMP + Phosphoenolpyruvate + Orthophosphate (R00199, EC 2.7.9.2). Catalysed by pyruvate, water dikinase: AAY24_07650.
  5,6,7,8-Tetrahydromethanopterin + Formaldehyde => 5,10-Methylenetetrahydromethanopterin. 5,6,7,8-Tetrahydromethanopterin + Formaldehyde <=> 5,10-Methylenetetrahydromethanopterin + H2O (R08058, EC 4.2.1.147). Catalysed by 5,6,7,8-tetrahydromethanopterin hydro-lyase: AAY24_01665.
  Trimethylamine N-oxide => Trimethylamine. Trimethylamine + 2 Ferricytochrome c + H2O <=> Trimethylamine N-oxide + 2 Ferrocytochrome c + 2 H+ (R02560, EC 1.7.2.3). Catalysed by trimethylamine-N-oxide reductase (cytochrome c): AAY24_10755.

## Other genes on the map
  AAY24_10745: cytochrome C [K03532]
  AAY24_10750: hypothetical protein [K03533]

This pathway is Methane metabolism - Sedimenticola thiotaurini.
KEGG pathway seds00680
Class: Metabolism > Energy metabolism

Methane is metabolized principally by methanotrophs and methanogens in the global carbon cycle. Methanotrophs consume methane as the only source of carbon, while methanogens produce methane as a metabolic byproduct. Methylotrophs, which are microorganisms that can obtain energy for growth by oxidizing one-carbon compounds, such as methanol and methane, are situated between methanotrophs and methanogens. Methanogens can obtain energy for growth by converting a limited number of substrates to methane under anaerobic conditions. Three types of methanogenic pathways are known: CO2 to methane, methanol to methane, and acetate to methane. Methanogens use 2-mercaptoethanesulfonate (CoM; coenzyme M) as the terminal methyl carrier in methanogenesis and have four enzymes for CoM biosynthesis. Coenzyme B-Coenzyme M heterodisulfide reductase (Hdr), requiring for the final reaction steps of methanogenic pathway, is divided into two types: cytoplasmic HdrABC in most methanogens and membrane-bound HdrED in Methanosarcina species. In methanotrophs and methyltrophs methane is oxidized to form formaldehyde, which is at the diverging point for further oxidation to CO2 for energy source and assimilation for biosynthesis. There are three pathways that convert formaldehyde to C2 or C3 compounds: serine pathway, ribulose monophosphate pathway, and xylulose monophosphate pathway. The first two pathways are found in prokaryotes and the third is found in yeast. As a special case of methylotrophs, various amines can be used as carbon sources in trimethylamine metabolism.

## Modules complete in this genome
  Serine biosynthesis, glycerate-3P => serine (M00020)
